Pathway: Pantothenate and CoA biosynthesis - Chlamydia poikilotherma
KEGG pathway chla00770
Organism: Chlamydia poikilotherma (Prokaryotes > Bacteria > Chlamydiota > Chlamydia)
Genes are placed on KEGG's reference pathway by orthology. The organism may not use every step.
Class: Metabolism > Metabolism of cofactors and vitamins

## Reactions
Dephospho-CoA => CoA. ATP + Dephospho-CoA <=> ADP + CoA (R00130, EC 2.7.1.24). Catalysed by dephospho-CoA kinase: coaE (C834K_0138).
CoA + Apo-[acyl-carrier protein] => Acyl-carrier protein + Adenosine 3',5'-bisphosphate. CoA + Apo-[acyl-carrier protein] <=> Adenosine 3',5'-bisphosphate + Acyl-carrier protein (R01625, EC 2.7.8.7). Catalysed by holo-[acyl-carrier protein] synthase: acpS (C834K_0494).
